Isopentenyl diphosphate biosynthesis via mevalonate pathway in Actinotignum schaalii FB123-CNA-2

Class: Isoprenoid biosynthesis. Proteins placed by automatic annotation (unreviewed entries).

Other members. Genes: HMPREF9237_00742 (S2VJ90), HMPREF9237_00740 (S2WFX8)
